L-proline biosynthesis in Aspergillus taichungensis

Class: Amino-acid biosynthesis. Proteins placed by automatic annotation (unreviewed entries).

Sub-pathway: L-glutamate 5-semialdehyde from L-glutamate
Step 2 of 2: glutamate-5-semialdehyde dehydrogenase (EC 1.2.1.41). Genes: BDW42DRAFT_4001 (A0A2J5HK34)
  L-glutamate 5-semialdehyde + phosphate + NADP(+) = L-glutamyl 5-phosphate + NADPH + H(+) [RHEA:19541]

Sub-pathway: L-glutamate 5-semialdehyde from L-ornithine
Step 1 of 1: ornithine aminotransferase (EC 2.6.1.13). Genes: BDW42DRAFT_67008 (A0A2J5I0I0)
  a 2-oxocarboxylate + L-ornithine = L-glutamate 5-semialdehyde + an L-alpha-amino acid [RHEA:13877]

Sub-pathway: L-proline from L-glutamate 5-semialdehyde
Step 1 of 1: pyrroline-5-carboxylate reductase (EC 1.5.1.2). Genes: BDW42DRAFT_170486 (A0A2J5HTN1)
  L-proline + NADP(+) = (S)-1-pyrroline-5-carboxylate + NADPH + 2 H(+) [RHEA:14109]
